Aromatic amino acid biosynthesis in Wansuia hejianensis NSJ-29

Genome GCF_014337215.1 (Clostridia); 19 of 23 orthologous groups present.

- AroGA, 3-deoxy-D-arabino-heptulosonate 7-phosphate (DAHP) synthase (COG2876; EC 2.5.1.54): H9Q79_RS05245 (WP_118643695.1, 337 aa)
- AroG1, 3-deoxy-D-arabino-heptulosonate 7-phosphate (DAHP) synthase (COG0722; EC 2.5.1.54): H9Q79_RS00895 (WP_249329009.1, 344 aa)
- AroB, 3-dehydroquinate synthetase (COG0337; EC 4.2.3.4): H9Q79_RS04665 (WP_118644526.1, 366 aa)
- AroD, 3-dehydroquinate dehydratase (COG0710; EC 4.2.1.10): H9Q79_RS10320 (WP_118647847.1, 251 aa)
- AroE, Shikimate 5-dehydrogenase (COG0169; EC 1.1.1.25): H9Q79_RS06170 (WP_249329428.1, 311 aa), H9Q79_RS10325 (WP_249328230.1, 291 aa), H9Q79_RS11510 (WP_118644169.1, 311 aa)
- AroK, Shikimate kinase (COG0703; EC 2.7.1.71): H9Q79_RS01450 (WP_249329060.1, 179 aa), H9Q79_RS14425 (WP_118646779.1, 174 aa)
- AroA, 5-enolpyruvylshikimate-3-phosphate synthase (COG0128; EC 2.5.1.19): H9Q79_RS05255 (WP_118643691.1, 426 aa)
- AroC, Chorismate synthase (COG0082; EC 4.2.3.5): H9Q79_RS16810 (WP_249328771.1, 366 aa)
- PheA, Chorismate mutase (COG1605; EC 5.4.99.5): H9Q79_RS03545 (WP_118645885.1, 376 aa)
- PheA2, Prephenate dehydratase (COG0077; EC 4.2.1.51): H9Q79_RS03545 (WP_118645885.1, 376 aa)
- TyrA, Prephenate dehydrogenase (COG0287; EC 1.3.1.12): H9Q79_RS05250 (WP_249329338.1, 366 aa)
- TrpE, Anthranilate/para-aminobenzoate synthases component I (COG0147): H9Q79_RS00525 (WP_249328970.1, 491 aa), H9Q79_RS03840 (WP_249329217.1, 469 aa)
- PabA, Anthranilate/para-aminobenzoate synthase component II (glutamine amidotransferase) (COG0512): H9Q79_RS00530 (WP_118645444.1, 192 aa), H9Q79_RS03835 (WP_118642615.1, 203 aa)
- TrpD, Anthranilate phosphoribosyltransferase glycosyltransferase domain (COG0547; EC 2.4.2.18): H9Q79_RS00535 (WP_249328971.1, 335 aa)
- TrpF, Phosphoribosylanthranilate isomerase (COG0135; EC 5.3.1.24): H9Q79_RS00545 (WP_249328973.1, 200 aa)
- TrpC, Indole-3-glycerol phosphate synthase (COG0134; EC 4.1.1.48): H9Q79_RS00540 (WP_249328972.1, 262 aa)
- TrpA, Tryptophan synthase alpha chain (COG0159; EC 4.2.1.20): H9Q79_RS00555 (WP_249328975.1, 257 aa)
- TrpB, Tryptophan synthase beta chain (COG0133; EC 4.2.1.20): H9Q79_RS00550 (WP_249328974.1, 394 aa)
- TrpB2, Predicted alternative tryptophan synthase beta-subunit (paralog of TrpB) (COG1350; EC 4.2.1.20): H9Q79_RS03730 (WP_118642810.1, 460 aa)
Not found in this genome: AroG2 (COG3200), AroQ (COG0757), AroK2 (COG1685), AroH (COG4401)
